7,8-dihydroneopterin triphosphate biosynthesis in Arthrobacter echini

Class: Cofactor biosynthesis. Proteins placed by automatic annotation (unreviewed entries).

Sub-pathway: 7,8-dihydroneopterin triphosphate from GTP
Step 1 of 1: GTP cyclohydrolase I (EC 3.5.4.16). Genes: folE (E8P82_12540, A0A4S5E1B4), folE (FQ377_04210, A0A5D0XVM3)
  GTP + H2O = 7,8-dihydroneopterin 3'-triphosphate + formate + H(+) [RHEA:17473]
